# Protein modification > phosphorylation > TKL protein kinase superfamily > MLK protein kinase families > protein kinase (MLK-II)

Organism: Beta vulgaris subsp. vulgaris
Source: MapMan bin assignment (MapMan store resource 534)

Genes assigned to this bin (1):
- bv_012900_zhot

Identifier: 18.4.1.31.2
Parent bin: Protein modification > phosphorylation > TKL protein kinase superfamily > MLK protein kinase families
